Tyrosine metabolism - Saccharomycodes ludwigii
KEGG pathway slud00350
Organism: Saccharomycodes ludwigii (Eukaryotes > Fungi > Ascomycetes > Saccharomycetes)
Derived from the reference map by orthology, which does not show that the pathway is active here.
Class: Metabolism > Amino acid metabolism

Reactions
- L-Tyrosine <=> 3-(4-Hydroxyphenyl)pyruvate. L-Tyrosine + 2-Oxoglutarate <=> 3-(4-Hydroxyphenyl)pyruvate + L-Glutamate (R00734, EC 2.6.1.1, 2.6.1.5, 2.6.1.57, 2.6.1.9). Catalysed by histidinol-phosphate aminotransferase: SCDLUD_002791; aromatic amino acid aminotransferase I / 2-aminoadipate transaminase: SCDLUD_001488, SCDLUD_002357; aspartate aminotransferase, cytoplasmic: SCDLUD_003978.
- Tyramine => 4-Hydroxyphenylacetaldehyde. Tyramine + H2O + Oxygen <=> 4-Hydroxyphenylacetaldehyde + Ammonia + Hydrogen peroxide (R02382, EC 1.4.3.21). Catalysed by primary-amine oxidase: SCDLUD_005265.
- 3-Fumarylpyruvate => Pyruvate + Fumarate. 3-Fumarylpyruvate + H2O <=> Fumarate + Pyruvate (R01085, EC 3.7.1.5). Catalysed by acylpyruvate hydrolase: SCDLUD_002956.
- Succinate semialdehyde => Succinate. Succinate semialdehyde + NAD+ + H2O <=> Succinate + NADH + H+ (R00713, EC 1.2.1.16). Catalysed by succinate-semialdehyde dehydrogenase / glutarate-semialdehyde dehydrogenase: SCDLUD_001594, SCDLUD_002530.
- Succinate semialdehyde => Succinate. Succinate semialdehyde + NADP+ + H2O <=> Succinate + NADPH + H+ (R00714, EC 1.2.1.16, 1.2.1.79). Catalysed by succinate-semialdehyde dehydrogenase / glutarate-semialdehyde dehydrogenase: SCDLUD_001594, SCDLUD_002530.
- Dopamine => 3,4-Dihydroxyphenylacetaldehyde. Dopamine + H2O + Oxygen <=> 3,4-Dihydroxyphenylacetaldehyde + Ammonia + Hydrogen peroxide (R04300, EC 1.4.3.21). Catalysed by primary-amine oxidase: SCDLUD_005265.
- 3,4-Dihydroxyphenylethyleneglycol <=> 3,4-Dihydroxymandelaldehyde. 3,4-Dihydroxyphenylethyleneglycol + NAD+ <=> 3,4-Dihydroxymandelaldehyde + NADH + H+ (R04880, EC 1.1.1.1). Catalysed by S-(hydroxymethyl)glutathione dehydrogenase / alcohol dehydrogenase: SCDLUD_000227; alcohol dehydrogenase, propanol-preferring: SCDLUD_000553, SCDLUD_004006, SCDLUD_004961, SCDLUD_005124.
